Carbohydrate metabolism
Solanum tuberosum, MapMan bin assignment (PLAZA 5.0)

Identifier: 3
Child terms with annotated genes: Carbohydrate metabolism > sucrose metabolism (50); Carbohydrate metabolism > gluconeogenesis (8); Carbohydrate metabolism > fermentation (11); Carbohydrate metabolism > plastidial glycolysis (17); Carbohydrate metabolism > nucleotide sugar biosynthesis (69); Carbohydrate metabolism > starch metabolism (40); Carbohydrate metabolism > trehalose metabolism (8); Carbohydrate metabolism > oligosaccharide metabolism (9); Carbohydrate metabolism > sorbitol metabolism (3); Carbohydrate metabolism > mannose metabolism (7); Carbohydrate metabolism > galactose metabolism (1); Carbohydrate metabolism > ribose metabolism (1); Carbohydrate metabolism > oxidative pentose phosphate pathway (21)

Carbohydrate metabolism > sucrose metabolism (50):
HXKRP1, LOC102577575, LOC102577667, LOC102577712, LOC102577726, LOC102577816, LOC102577932, LOC102579374, LOC102580689, LOC102581151, LOC102581558, LOC102582797, LOC102584320, LOC102584355, LOC102585108, LOC102585347, LOC102586510, LOC102588661, LOC102588954, LOC102589904, LOC102591602, LOC102591938, LOC102593836, LOC102596898, LOC102597157,
LOC102597490, LOC102599458, LOC102602949, LOC102605773, Pain-1, PGSC0003DMG400002525, PGSC0003DMG400008942, PGSC0003DMG400008943, PGSC0003DMG400011037, PGSC0003DMG400016521, PGSC0003DMG400016730, PGSC0003DMG400021341, PGSC0003DMG400022263, PGSC0003DMG400027745, PGSC0003DMG400028134, PGSC0003DMG400028261, PGSC0003DMG400029892, PGSC0003DMG400031046, PGSC0003DMG400033142, PGSC0003DMG401028252, PGSC0003DMG401031123, PGSC0003DMG402019060, PGSC0003DMG402028252, SPS, SS16

Carbohydrate metabolism > gluconeogenesis (8):
LOC102596191, LOC102578647, LOC102594017, LOC102593774, PGSC0003DMG400002041, LOC102588954, PGSC0003DMG400002042, LOC102599458

Carbohydrate metabolism > fermentation (11):
- ADH1 (Alcohol dehydrogenase 1)
- LDH-2 (lactate dehydrogenase-2)
- LOC102578941 (pyruvate decarboxylase 1)
- LOC102588058 (aldehyde dehydrogenase family 2 member B7, mitochondrial-like)
- LOC102591315 (aldehyde dehydrogenase family 2 member B7, mitochondrial-like)
- LOC102597889 (alcohol dehydrogenase 1)
- LOC102604318 (L-lactate dehydrogenase B)
- PGSC0003DMG400014496
- PGSC0003DMG400022953
- PGSC0003DMG400030369
- PGSC0003DMG400038451

Carbohydrate metabolism > plastidial glycolysis (17):
LOC102589564, LOC102578340, LOC102579422, LOC102593705, LOC102577647, LOC102601486, LOC102597674, LOC102581441, PGSC0003DMG400030565, LOC102602244, LOC102590756, LOC102583463, PGSC0003DMG400012012, PGSC0003DMG400003123, LOC102606020, LOC102604947, LOC102581345

Carbohydrate metabolism > nucleotide sugar biosynthesis (69):
- GMP (GDP-mannose pyrophosphorylase)
- LOC102578239 (trifunctional UDP-glucose 4,6-dehydratase/UDP-4-keto-6-deoxy-D-glucose 3,5-epimerase/UDP-4-keto-L-rhamnose-reductase RHM1-like)
- LOC102579334 (UDP-glucose 6-dehydrogenase 1-like)
- LOC102579690 (trifunctional UDP-glucose 4,6-dehydratase/UDP-4-keto-6-deoxy-D-glucose 3,5-epimerase/UDP-4-keto-L-rhamnose-reductase RHM1-like)
- LOC102580257 (nudix hydrolase 9)
- LOC102580464 (UDP-glucose 4-epimerase GEPI48)
- LOC102580913 (GDP-mannose 4,6 dehydratase 1)
- LOC102580946 (mannose-1-phosphate guanyltransferase alpha)
- LOC102581178 (UDP-glucuronate 4-epimerase 6-like)
- LOC102581503 (UDP-glucuronate 4-epimerase 5)
- LOC102581550 (inositol oxygenase 4-like)
- LOC102581884 (UDP-arabinose 4-epimerase 1-like)
- LOC102582375 (nudix hydrolase 26, chloroplastic)
- LOC102582871 (UDP-glucuronate 4-epimerase 6-like)
- LOC102582872 (UDP-glucuronate 4-epimerase 1-like)
- LOC102583118 (glucuronokinase 1)
- LOC102584052 (alpha-1,4-glucan-protein synthase [UDP-forming] 2-like)
- LOC102584886 (GDP-mannose 4,6 dehydratase 1)
- LOC102586200 (UDP-glucuronate 4-epimerase 3-like)
- LOC102586819 (UDP-glucuronic acid decarboxylase 1-like)
- LOC102587281 (UDP-D-apiose/UDP-D-xylose synthase 2)
- LOC102587896 (UDP-glucuronate 4-epimerase 3)
- LOC102589020 (alpha-1,4-glucan-protein synthase [UDP-forming] 1-like)
- LOC102589223 (trifunctional UDP-glucose 4,6-dehydratase/UDP-4-keto-6-deoxy-D-glucose 3,5-epimerase/UDP-4-keto-L-rhamnose-reductase RHM1)
- LOC102589759 (UDP-glucuronic acid decarboxylase 6-like)
- LOC102590041 (bifunctional fucokinase/fucose pyrophosphorylase)
- LOC102590109 (inositol oxygenase 4-like)
- LOC102590919 (UDP-glucose 6-dehydrogenase 2)
- LOC102591087 (UDP-glucuronate 4-epimerase 1)
- LOC102591845 (probable UDP-arabinopyranose mutase 5)
- LOC102592210 (UDP-glucuronic acid decarboxylase 1)
- LOC102592280 (UDP-glucuronic acid decarboxylase 2)
- LOC102593613 (mannose-1-phosphate guanylyltransferase 1-like)
- LOC102594281 (mannose-1-phosphate guanylyltransferase 1-like)
- LOC102596087 (UDP-sugar pyrophosphorylase)
- LOC102596743 (UDP-N-acetylglucosamine diphosphorylase 2-like)
- LOC102596897 (UDP-glucuronic acid decarboxylase 6)
- LOC102597056 (putative GDP-L-fucose synthase 2)
- LOC102597534 (UDP-D-apiose/UDP-D-xylose synthase 2-like)
- LOC102598804 (UDP-glucose 6-dehydrogenase 1-like)
- LOC102599359 (alpha-1,4-glucan-protein synthase [UDP-forming]-like)
- LOC102600369 (alpha-1,4-glucan-protein synthase [UDP-forming]-like)
- LOC102600578 (UDP-glucuronate 4-epimerase 3)
- LOC102600728 (phosphoacetylglucosamine mutase)
- LOC102601127 (glutamine--fructose-6-phosphate aminotransferase [isomerizing] 2)
- LOC102601196 (bifunctional dTDP-4-dehydrorhamnose 3,5-epimerase/dTDP-4-dehydrorhamnose reductase)
- LOC102601908 (alpha-1,4-glucan-protein synthase [UDP-forming] 2-like)
- LOC102602978 (UDP-arabinopyranose mutase 1)
- LOC102603120 (UDP-glucuronate 4-epimerase 6-like)
- LOC102603888 (UDP-arabinose 4-epimerase 1-like)
- LOC102604264 (UDP-glucose 6-dehydrogenase 3)
- LOC102606064 (UDP-glucuronic acid decarboxylase 6-like)
- PGSC0003DMG400004632
- PGSC0003DMG400004872
- PGSC0003DMG400007653
- PGSC0003DMG400008956
- PGSC0003DMG400012274
- PGSC0003DMG400017601
- PGSC0003DMG400021156
- PGSC0003DMG400026856
- PGSC0003DMG400031399
- PGSC0003DMG401011335
- PGSC0003DMG401011377
- PGSC0003DMG401023002
- PGSC0003DMG401028079
- PGSC0003DMG402011335
- PGSC0003DMG402023002
- STUGE51 (UDP-Glc-4-epimerase)
- UAXS (UDP-apiose/xylose synthase)

Carbohydrate metabolism > starch metabolism (40):
AMYA1 GBSS GWD3 LOC102577500 LOC102577790 LOC102577931 LOC102578187 LOC102580145 LOC102582328 LOC102583115 LOC102584563 LOC102584887 LOC102585856 LOC102588091 LOC102588806 LOC102590483 LOC102592496 LOC102592522 LOC102592916 LOC102594291 LOC102595076 LOC102595795 LOC102597118 LOC102598863 LOC102600045
LOC102600909 LOC102603010 LOC102603794 LOC102605406 LOC102605583 LOC102605835 PGSC0003DMG400000735 PGSC0003DMG400001855 PGSC0003DMG400008322 PGSC0003DMG400009026 PGSC0003DMG400009981 PGSC0003DMG400022307 PGSC0003DMG400030619 R1 STP-1

Carbohydrate metabolism > trehalose metabolism (8):
- LOC102579182 (probable trehalase)
- LOC102580647 (probable trehalose-phosphate phosphatase F)
- LOC102580818 (probable trehalose-phosphate phosphatase 6)
- LOC102591031 (probable trehalose-phosphate phosphatase J)
- LOC102602183 (probable trehalose-phosphate phosphatase J)
- LOC102602255 (trehalose-phosphate phosphatase A)
- PGSC0003DMG400009109
- PGSC0003DMG400013809

Carbohydrate metabolism > oligosaccharide metabolism (9):
LOC102586320 LOC102591561 LOC102592897 LOC102595658 LOC102598709 LOC102600524 PGSC0003DMG400003522 PGSC0003DMG400018109 PGSC0003DMG400046135

Carbohydrate metabolism > sorbitol metabolism (3):
- LOC102596820 (NADP-dependent D-sorbitol-6-phosphate dehydrogenase-like)
- LOC102602218 (L-idonate 5-dehydrogenase-like)
- LOC102595131 (sorbitol dehydrogenase)

Carbohydrate metabolism > mannose metabolism (7):
LOC102580489 LOC102592762 LOC102578921 LOC102596820 LOC102602821 PGSC0003DMG400026392 LOC102599074

Carbohydrate metabolism > galactose metabolism (1):
- LOC102597452 (galactokinase)

Carbohydrate metabolism > ribose metabolism (1):
LOC102591122

Carbohydrate metabolism > oxidative pentose phosphate pathway (21):
- TK (transketolase)
- PGSC0003DMG400005471
- LOC102588569 (probable ribose-5-phosphate isomerase 3, chloroplastic)
- PGSC0003DMG400023059
- LOC102603339 (6-phosphogluconate dehydrogenase, decarboxylating 2, chloroplastic)
- PGSC0003DMG400014756
- LOC102597739 (6-phosphogluconate dehydrogenase, decarboxylating 3)
- PGSC0003DMG402028027
- LOC102594145 (glucose-6-phosphate 1-dehydrogenase, chloroplastic-like)
- LOC102598227 (probable 6-phosphogluconolactonase 4, chloroplastic)
- LOC102597505 (6-phosphogluconate dehydrogenase, decarboxylating 3-like)
- LOC102603019 (probable ribose-5-phosphate isomerase 1)
- LOC102595038 (glucose-6-phosphate 1-dehydrogenase, cytoplasmic isoform-like)
- LOC102599432 (probable 6-phosphogluconolactonase 4, chloroplastic)
- LOC102590313 (probable 6-phosphogluconolactonase 1)
- LOC102605174 (probable 6-phosphogluconolactonase 2)
- LOC102586717 (probable 6-phosphogluconolactonase 4, chloroplastic)
- LOC102597484 (glucose-6-phosphate 1-dehydrogenase, chloroplastic-like)
- LOC102592547 (glucose-6-phosphate 1-dehydrogenase 4, chloroplastic)
- LOC102581814 (probable ribose-5-phosphate isomerase 2)
- LOC102588555 (transketolase, chloroplastic-like)
